Organism: Phyllostachys heterocycla
Source: PlantRegMap
Method: promoter scan with the factor's binding motif, no further support

Genes with the motif in their promoter (138):
PH01003854G0120, PH01000012G2160, PH01002329G0200, PH01000370G0560, PH01000020G0530, PH01001007G0060, PH01000168G0370, PH01000286G0270, PH01001177G0680, PH01000041G1270, PH01001563G0320, PH01001835G0300, PH01000402G1080, PH01000640G0790, PH01000160G0300, PH01000258G0150, PH01001342G0160, PH01000391G0700, PH01000507G0250, PH01000469G0250, PH01000411G0510, PH01004010G0120, PH01000809G0600, PH01000211G0180, PH01000815G0520,
PH01000592G0720, PH01002498G0230, PH01000080G0770, PH01019336G0010, PH01000257G0070, PH01000078G1270, PH01000540G0410, PH01001011G0290, PH01001472G0280, PH01002956G0040, PH01002725G0200, PH01001007G0250, PH01000159G0620, PH01001742G0110, PH01000037G2010, PH01000438G0100, PH01002288G0050, PH01002440G0030, PH01001134G0580, PH01000134G1270, PH01000968G0140, PH01002698G0240, PH01000431G0970, PH01001196G0070, PH01005993G0070,
PH01000073G0330, PH01000086G1220, PH01000006G0590, PH01000801G0040, PH01003894G0070, PH01000932G0720, PH01000114G1020, PH01001448G0340, PH01004507G0090, PH01000624G0480, PH01000005G1260, PH01000743G0130, PH01003154G0050, PH01000044G1180, PH01000280G1140, PH01000019G2500, PH01000889G0190, PH01000816G0650, PH01005560G0040, PH01000824G0600, PH01001558G0310, PH01001835G0290, PH01000210G0260, PH01004010G0130, PH01000039G0390,
PH01005306G0040, PH01000435G0100, PH01001215G0340, PH01000500G0260, PH01000191G0780, PH01004563G0110, PH01000668G0090, PH01000218G1040, PH01001451G0340, PH01003863G0110, PH01001615G0350, PH01001867G0070, PH01013008G0010, PH01004181G0170, PH01000811G0380, PH01004336G0140, PH01008584G0010, PH01000099G1710, PH01000093G0050, PH01000011G2670, PH01001331G0500, PH01001324G0200, PH01000874G0220, PH01001841G0250, PH01001842G0440,
PH01001066G0400, PH01000168G0230, PH01000200G0890, PH01000220G1270, PH01001236G0270, PH01000003G3040, PH01001672G0200, PH01008061G0010, PH01003299G0250, PH01004874G0030, PH01000290G1100, PH01002259G0180, PH01001729G0080, PH01000125G0440, PH01000026G0720, PH01003083G0150, PH01000093G0170, PH01002866G0160, PH01006511G0050, PH01006201G0080, PH01001390G0020, PH01003216G0190, PH01000120G0360, PH01000196G0930, PH01000784G0200,
PH01000715G0520, PH01000876G0250, PH01000038G0990, PH01000068G1660, PH01001344G0480, PH01000578G0740, PH01000002G1550, PH01000736G0070, PH01001171G0330, PH01000001G3600, PH01001558G0270, PH01000524G0510, PH01000291G0500

Regulon: PH01000031G1000 targets
